Pyruvate metabolism - Rhodoluna sp. KAS3
KEGG pathway rhok00620
Organism: Rhodoluna sp. KAS3 (Prokaryotes > Bacteria > Actinomycetota > Rhodoluna)
Derived from the reference map by orthology, which does not show that the pathway is active here.
Only part of this genome's gene assignments is listed here.
Class: Metabolism > Carbohydrate metabolism

Reactions:
  Pyruvate + Thiamin diphosphate => 2-(alpha-Hydroxyethyl)thiamine diphosphate. Pyruvate + Thiamin diphosphate <=> 2-(alpha-Hydroxyethyl)thiamine diphosphate + CO2 (R00014, EC 1.2.4.1). Catalysed by pyruvate dehydrogenase E1 component: aceE (RKAS3_06970).
  2-(alpha-Hydroxyethyl)thiamine diphosphate + Enzyme N6-(lipoyl)lysine <=> [Dihydrolipoyllysine-residue acetyltransferase] S-acetyldihydrolipoyllysine + Thiamin diphosphate (R03270, EC 1.2.4.1). Catalysed by pyruvate dehydrogenase E1 component: aceE.
  Enzyme N6-(dihydrolipoyl)lysine <=> Enzyme N6-(lipoyl)lysine. Enzyme N6-(dihydrolipoyl)lysine + NAD+ <=> Enzyme N6-(lipoyl)lysine + NADH + H+ (R07618, EC 1.8.1.4). Catalysed by dihydrolipoyl dehydrogenase: pdhD (RKAS3_06760).
  Phosphoenolpyruvate => Pyruvate. ATP + Pyruvate <=> ADP + Phosphoenolpyruvate (R00200, EC 2.7.1.40). Catalysed by pyruvate kinase: RKAS3_05900.
  Acetate <=> Acetyl adenylate. ATP + Acetate <=> Diphosphate + Acetyl adenylate (R00316, EC 6.2.1.1). Catalysed by acetyl-CoA synthetase: acsA (RKAS3_10540).
  Acetyl adenylate <=> Acetyl-CoA. Acetyl adenylate + CoA <=> AMP + Acetyl-CoA (R00236, EC 6.2.1.1). Catalysed by acetyl-CoA synthetase: acsA.
  Acetyl-CoA => Acetoacetyl-CoA. 2 Acetyl-CoA <=> CoA + Acetoacetyl-CoA (R00238, EC 2.3.1.9). Catalysed by acetyl-CoA C-acetyltransferase: yhfS (RKAS3_00540).
  Pyruvate => Oxaloacetate. ATP + Pyruvate + HCO3- <=> ADP + Orthophosphate + Oxaloacetate (R00344, EC 6.4.1.1). Catalysed by pyruvate carboxylase: RKAS3_04780.
  Acetyl-CoA => alpha-Isopropylmalate. alpha-Isopropylmalate + CoA <=> Acetyl-CoA + 3-Methyl-2-oxobutanoic acid + H2O (R01213, EC 2.3.3.13). Catalysed by 2-isopropylmalate synthase: leuA (RKAS3_07210).
  Phosphoenolpyruvate => Pyruvate. Nucleoside triphosphate + Pyruvate <=> NDP + Phosphoenolpyruvate (R02320, EC 2.7.1.40). Catalysed by pyruvate kinase: RKAS3_05900.
  (S)-Malate <=> Fumarate. (S)-Malate <=> Fumarate + H2O (R01082, EC 4.2.1.2). Catalysed by fumarate hydratase, class II: fumC (RKAS3_09310).
  (S)-Malate <=> Oxaloacetate. (S)-Malate + FAD <=> Oxaloacetate + FADH2 (R01257, EC 1.1.5.4). Catalysed by malate dehydrogenase (quinone): mqo1 (RKAS3_06470).
  (S)-Lactate <=> Pyruvate. (S)-Lactate + NAD+ <=> Pyruvate + NADH + H+ (R00703, EC 1.1.1.27). Catalysed by L-lactate dehydrogenase: ldh (RKAS3_00930).
